Organism: Cardamine hirsuta
Source: MapMan bin assignment (PLAZA 5.0)

Genes assigned to this bin (3):
- CARHR037470
- CARHR130270
- CARHR191330

MapMan bin: Cell cycle organisation > cell cycle control > regulation > MuvB/DREAM regulatory complexes > E2F-DP dimer > component E2F
Identifier: 13.1.2.1.4.1
Parent bin: Cell cycle organisation > cell cycle control > regulation > MuvB/DREAM regulatory complexes > E2F-DP dimer
